AMP biosynthesis via salvage pathway in Hoylesella shahii DSM 15611 = JCM 12083

Class: Purine metabolism. Proteins placed by automatic annotation (unreviewed entries).

Sub-pathway: AMP from ADP
Step 1 of 1: adenylate kinase (EC 2.7.4.3). Genes: adk (EJ73_01832, A0A318HWZ0)
  AMP + ATP = 2 ADP [RHEA:12973]

Sub-pathway: AMP from adenine
Step 1 of 1: adenine phosphoribosyltransferase (EC 2.4.2.7). Genes: apt (EJ73_02240, A0A318HRK4)
  AMP + diphosphate = 5-phospho-alpha-D-ribose 1-diphosphate + adenine [RHEA:16609]
